Pathway: Fluorobenzoate degradation - Mycobacteroides stephanolepidis
KEGG pathway mste00364
Organism: Mycobacteroides stephanolepidis (Prokaryotes > Bacteria > Actinomycetota > Mycobacteroides)
Genes are placed on KEGG's reference pathway by orthology. The organism may not use every step.
Class: Metabolism > Xenobiotics biodegradation and metabolism

Reactions
5-Fluoromuconolactone => 2-Maleylacetate. 5-Fluoromuconolactone + H2O <=> 2-Maleylacetate + Hydrofluoric acid (R08120, EC 3.1.1.45). Catalysed by carboxymethylenebutenolidase: MSTE_03767.
4-Fluoromuconolactone => 2-Maleylacetate. 4-Fluoromuconolactone + H2O <=> 2-Maleylacetate + Hydrofluoric acid (R08121, EC 3.1.1.45). Catalysed by carboxymethylenebutenolidase: MSTE_03767.
